Pathway: Vitamin B6 metabolism - Oligella ureolytica
KEGG pathway oue00750
Organism: Oligella ureolytica (Prokaryotes > Bacteria > Betaproteobacteria > Oligella)
Projected from a reference pathway through KEGG orthologs, so not all of it need apply to this organism.
Class: Metabolism > Metabolism of cofactors and vitamins

[Reactions]
* 2-Oxo-3-hydroxy-4-phosphobutanoate <=> O-Phospho-4-hydroxy-L-threonine. O-Phospho-4-hydroxy-L-threonine + 2-Oxoglutarate <=> 2-Oxo-3-hydroxy-4-phosphobutanoate + L-Glutamate (R05085, EC 2.6.1.52). Catalysed by phosphoserine aminotransferase: serC (I6G29_12520).
* 3-Amino-2-oxopropyl phosphate => Pyridoxine phosphate. 3-Amino-2-oxopropyl phosphate + 1-Deoxy-D-xylulose 5-phosphate <=> Pyridoxine phosphate + Orthophosphate + 2 H2O (R05838, EC 2.6.99.2). Catalysed by pyridoxine 5-phosphate synthase: I6G29_12135.
* Pyridoxine phosphate => Pyridoxal phosphate. Pyridoxine phosphate + Oxygen <=> Hydrogen peroxide + Pyridoxal phosphate (R00278, EC 1.4.3.5). Catalysed by pyridoxamine 5'-phosphate oxidase: pdxH (I6G29_03705).
* O-Phospho-4-hydroxy-L-threonine => 4-Hydroxy-L-threonine. O-Phospho-4-hydroxy-L-threonine + H2O <=> 4-Hydroxy-L-threonine + Orthophosphate (R05086, EC 4.2.3.1). Catalysed by threonine synthase: I6G29_12255.
* Pyridoxine <=> Pyridoxal. Pyridoxine + Oxygen <=> Pyridoxal + Hydrogen peroxide (R01711, EC 1.4.3.5). Catalysed by pyridoxamine 5'-phosphate oxidase: pdxH.
* Pyridoxamine phosphate => Pyridoxal phosphate. Pyridoxamine phosphate + H2O + Oxygen <=> Pyridoxal phosphate + Ammonia + Hydrogen peroxide (R00277, EC 1.4.3.5). Catalysed by pyridoxamine 5'-phosphate oxidase: pdxH.
* Pyridoxamine <=> Pyridoxal. Pyridoxamine + H2O + Oxygen <=> Pyridoxal + Ammonia + Hydrogen peroxide (R01710, EC 1.4.3.5). Catalysed by pyridoxamine 5'-phosphate oxidase: pdxH.
